Aminobenzoate degradation - Deinococcus metallilatus
KEGG pathway dmb00627
Organism: Deinococcus metallilatus (Prokaryotes > Bacteria > Deinococcota > Deinococcus)
Projected from a reference pathway through KEGG orthologs, so not all of it need apply to this organism.
Class: Metabolism > Xenobiotics biodegradation and metabolism

Reactions:
Anthranilate => Anthraniloyl-CoA. ATP + Anthranilate + CoA <=> AMP + Diphosphate + Anthraniloyl-CoA (R00982, EC 6.2.1.32). Catalysed by 2-aminobenzoate-CoA ligase: E5F05_02395.
Anthraniloyl-CoA => 2-Amino-5-oxocyclohex-1-enecarbonyl-CoA. Anthraniloyl-CoA + Oxygen + 2 NADH + 2 H+ <=> 2-Amino-5-oxocyclohex-1-enecarbonyl-CoA + H2O + 2 NAD+ (R03998, EC 1.14.13.40). Catalysed by anthraniloyl-CoA monooxygenase: E5F05_02370.
Anthraniloyl-CoA => 2-Amino-5-oxocyclohex-1-enecarbonyl-CoA. Anthraniloyl-CoA + Oxygen + 2 NADPH + 2 H+ <=> 2-Amino-5-oxocyclohex-1-enecarbonyl-CoA + H2O + 2 NADP+ (R03999, EC 1.14.13.40). Catalysed by anthraniloyl-CoA monooxygenase: E5F05_02370.
Benzoyl phosphate => Benzoate. Benzoyl phosphate + H2O <=> Benzoate + Orthophosphate (R01421, EC 3.6.1.7). Catalysed by acylphosphatase: E5F05_16755.
Phenol => 4-Hydroxybenzoate. 4-Hydroxybenzoate <=> Phenol + CO2 (R01238, EC 4.1.1.61). Catalysed by flavin prenyltransferase: E5F05_20020.
Benzamide => Benzoate. Benzamide + H2O <=> Benzoate + Ammonia (R05590, EC 3.5.1.4). Catalysed by amidase: E5F05_11460, E5F05_12245.
